Organism: Homo sapiens

Predicted complexes listed under this subunit:
- [this subunit], MAEL [hu.MAP3]

Subunit: FIBCD1